# Lipid metabolism > lipid trafficking

Organism: Ceratophyllum demersum
Source: MapMan bin assignment (PLAZA 5.0)

Lipid metabolism > lipid trafficking > endoplasmic reticulum-plasma membrane lipid transfer (3):
- CDE02G1493
- CDE07G1471
- CDE09G0576

Lipid metabolism > lipid trafficking > endoplasmic reticulum-plastid lipid transfer (29):
CDE02G0155, CDE04G2882, CDE05G1757, CDE02G2408, CDE08G0839, CDE11G0168, CDE02G1973, CDE03G0349, CDE03G0393, CDE06G0943, CDE11G0925, CDE04G1308, CDE02G2764, CDE02G1128, CDE09G1326, CDE10G0719, CDE09G0451, CDE10G1354, CDE05G1200, CDE07G0131, CDE11G0400, CDE04G0082, CDE01G0680, CDE06G2659, CDE04G3434,
CDE06G1138, CDE02G3990, CDE08G1601, CDE06G1118

Lipid metabolism > lipid trafficking > fatty acid export protein (FAX) (5):
CDE02G2660, CDE05G3279, CDE06G1356, CDE07G0884, CDE11G1067

Lipid metabolism > lipid trafficking > peroxisomal fatty acid transporter (PXA1) (2):
- CDE02G0851
- CDE04G0016

Lipid metabolism > lipid trafficking > fatty acid transporter (ABCA) (2):
CDE05G2047, CDE05G0896

Identifier: 5.8
Parent bin: Lipid metabolism
Child terms with annotated genes: Lipid metabolism > lipid trafficking > endoplasmic reticulum-plasma membrane lipid transfer (3); Lipid metabolism > lipid trafficking > endoplasmic reticulum-plastid lipid transfer (29); Lipid metabolism > lipid trafficking > fatty acid export protein (FAX) (5); Lipid metabolism > lipid trafficking > peroxisomal fatty acid transporter (PXA1) (2); Lipid metabolism > lipid trafficking > fatty acid transporter (ABCA) (2)
